Exchange and demand reactions in Pseudomonas faucium
Subsystem of 2740518.4 (emmamglass/ProbioticsAndWomensHealth), a genome-scale metabolic model of Pseudomonas faucium. It holds 41 reactions.

Boundary reactions, extracellular, both ways: Ca2+; Mg; Co2+; Riboflavin; Nitrite; Cl-; Nitrate; PAN; Thiamin; L-Histidine; L-Leucine; Fe2+; Na+; BIOT; L-Methionine; L-Tryptophan; Phosphate; Malonate; Folate; L-Phenylalanine; L-Tyrosine; Mn2+; K+; H+; H2O; L-Alanine; L-Arginine; L-Asparagine; L-Aspartate; L-Cysteine; L-Glutamine; L-Glutamate; Glycine; L-Isoleucine; L-Lysine; L-Proline; L-Serine; L-Threonine; L-Valine; D-Glucose.
Boundary reactions, cytosol, leaves the system: Biomass.